# Aminoacyl-tRNA biosynthesis - Zonotrichia leucophrys gambelii (white-crowned sparrow)
KEGG pathway zle00970
Organism: Zonotrichia leucophrys gambelii (white-crowned sparrow) (Eukaryotes > Animals > Birds > Passeriformes)
Derived from the reference map by orthology, which does not show that the pathway is active here.
Only part of this genome's gene assignments is listed here.
Class: Genetic Information Processing > Translation

Reactions
L-Tyrosine => L-Tyrosyl-tRNA(Tyr). ATP + L-Tyrosine + tRNA(Tyr) <=> AMP + Diphosphate + L-Tyrosyl-tRNA(Tyr) (R02918, EC 6.1.1.1). Catalysed by tyrosyl-tRNA synthetase: YARS2 (135456237), YARS1 (135457295).
L-Alanine => L-Alanyl-tRNA. ATP + L-Alanine + tRNA(Ala) <=> AMP + Diphosphate + L-Alanyl-tRNA (R03038, EC 6.1.1.7). Catalysed by alanyl-tRNA synthetase: AARS2 (135445808), AARS1 (135452628).
L-Arginine => L-Arginyl-tRNA(Arg). ATP + L-Arginine + tRNA(Arg) <=> AMP + Diphosphate + L-Arginyl-tRNA(Arg) (R03646, EC 6.1.1.19). Catalysed by arginyl-tRNA synthetase: RARS2 (135445285), RARS1 (135453515).
L-Asparagine => L-Asparaginyl-tRNA(Asn). ATP + L-Asparagine + tRNA(Asn) <=> AMP + Diphosphate + L-Asparaginyl-tRNA(Asn) (R03648, EC 6.1.1.22). Catalysed by asparaginyl-tRNA synthetase: NARS2 (135442320), NARS1 (135459351).
L-Asparaginyl-tRNA(Asn) => L-Aspartyl-tRNA(Asn). L-Asparaginyl-tRNA(Asn) + L-Glutamate + Orthophosphate + ADP <=> L-Aspartyl-tRNA(Asn) + L-Glutamine + ATP + H2O (R04212, EC 6.3.5.6). Catalysed by aspartyl-tRNA(Asn)/glutamyl-tRNA(Gln) amidotransferase subunit A: QRSL1 (135446210); aspartyl-tRNA(Asn)/glutamyl-tRNA(Gln) amidotransferase subunit B: GATB (135446681); aspartyl-tRNA(Asn)/glutamyl-tRNA(Gln) amidotransferase subunit C: GATC (135454529).
L-Cysteine => L-Cysteinyl-tRNA(Cys). ATP + L-Cysteine + tRNA(Cys) <=> AMP + Diphosphate + L-Cysteinyl-tRNA(Cys) (R03650, EC 6.1.1.16). Catalysed by cysteinyl-tRNA synthetase: CARS2 (135445914), CARS1 (135448623).
L-Glutamine => Glutaminyl-tRNA. ATP + L-Glutamine + tRNA(Gln) <=> AMP + Diphosphate + Glutaminyl-tRNA (R03652, EC 6.1.1.18). Catalysed by glutaminyl-tRNA synthetase: QARS1 (135453374).
Glutaminyl-tRNA => L-Glutamyl-tRNA(Gln). Glutaminyl-tRNA + L-Glutamate + Orthophosphate + ADP <=> L-Glutamyl-tRNA(Gln) + L-Glutamine + ATP + H2O (R03905, EC 6.3.5.7). Catalysed by aspartyl-tRNA(Asn)/glutamyl-tRNA(Gln) amidotransferase subunit A: QRSL1; aspartyl-tRNA(Asn)/glutamyl-tRNA(Gln) amidotransferase subunit B: GATB; aspartyl-tRNA(Asn)/glutamyl-tRNA(Gln) amidotransferase subunit C: GATC.
Glycine => Glycyl-tRNA(Gly). ATP + Glycine + tRNA(Gly) <=> AMP + Diphosphate + Glycyl-tRNA(Gly) (R03654, EC 6.1.1.14). Catalysed by glycyl-tRNA synthetase: GARS1 (135443544).
L-Histidine => L-Histidyl-tRNA(His). ATP + L-Histidine + tRNA(His) <=> AMP + Diphosphate + L-Histidyl-tRNA(His) (R03655, EC 6.1.1.21). Catalysed by histidyl-tRNA synthetase: 135453731, HARS1 (135453732).
L-Isoleucine => L-Isoleucyl-tRNA(Ile). ATP + L-Isoleucine + tRNA(Ile) <=> AMP + Diphosphate + L-Isoleucyl-tRNA(Ile) (R03656, EC 6.1.1.5). Catalysed by isoleucyl-tRNA synthetase: IARS2 (135445928), IARS1 (135453115).
L-Leucine => L-Leucyl-tRNA. ATP + L-Leucine + tRNA(Leu) <=> AMP + Diphosphate + L-Leucyl-tRNA (R03657, EC 6.1.1.4). Catalysed by leucyl-tRNA synthetase: LARS2 (135443944), LARS1 (135453519).
L-Lysine => L-Lysyl-tRNA. ATP + L-Lysine + tRNA(Lys) <=> AMP + Diphosphate + L-Lysyl-tRNA (R03658, EC 6.1.1.6). Catalysed by lysyl-tRNA synthetase, class II: KARS1 (135452604).
L-Methionine => L-Methionyl-tRNA. ATP + L-Methionine + tRNA(Met) <=> AMP + Diphosphate + L-Methionyl-tRNA (R03659, EC 6.1.1.10). Catalysed by methionyl-tRNA synthetase: MARS2 (135447832), MARS1 (135459127).
L-Methionyl-tRNA + 10-Formyltetrahydrofolate <=> Tetrahydrofolate + N-Formylmethionyl-tRNA (R03940, EC 2.1.2.9). Catalysed by methionyl-tRNA formyltransferase: MTFMT (135452473).
L-Phenylalanine => L-Phenylalanyl-tRNA(Phe). ATP + L-Phenylalanine + tRNA(Phe) <=> AMP + Diphosphate + L-Phenylalanyl-tRNA(Phe) (R03660, EC 6.1.1.20). Catalysed by phenylalanyl-tRNA synthetase alpha chain: FARS2 (135444121), FARSA (135460449); phenylalanyl-tRNA synthetase beta chain: FARSB (135451549).
L-Proline => L-Prolyl-tRNA(Pro). ATP + L-Proline + tRNA(Pro) <=> AMP + Diphosphate + L-Prolyl-tRNA(Pro) (R03661, EC 6.1.1.15). Catalysed by prolyl-tRNA synthetase: PARS2 (135451211); bifunctional glutamyl/prolyl-tRNA synthetase: EPRS1 (135445927).
L-Serine => L-Seryl-tRNA(Ser). ATP + L-Serine + tRNA(Ser) <=> AMP + Diphosphate + L-Seryl-tRNA(Ser) (R03662, EC 6.1.1.11). Catalysed by seryl-tRNA synthetase: SARS1 (135458237), SARS2 (135461088).
L-Threonine => L-Threonyl-tRNA(Thr). ATP + L-Threonine + tRNA(Thr) <=> AMP + Diphosphate + L-Threonyl-tRNA(Thr) (R03663, EC 6.1.1.3). Catalysed by threonyl-tRNA synthetase: 135452202, TARS2 (135457699), TARS1 (135459294).
L-Tryptophan => L-Tryptophanyl-tRNA(Trp). ATP + L-Tryptophan + tRNA(Trp) <=> AMP + Diphosphate + L-Tryptophanyl-tRNA(Trp) (R03664, EC 6.1.1.2). Catalysed by tryptophanyl-tRNA synthetase: WARS2 (135442697), WARS1 (135449203).
L-Valine => L-Valyl-tRNA(Val). ATP + L-Valine + tRNA(Val) <=> AMP + Diphosphate + L-Valyl-tRNA(Val) (R03665, EC 6.1.1.9). Catalysed by valyl-tRNA synthetase: VARS1 (135460726).
L-Aspartate => L-Aspartyl-tRNA(Asp). tRNA(Asp) + L-Aspartate + ATP <=> L-Aspartyl-tRNA(Asp) + Diphosphate + AMP (R05577, EC 6.1.1.12). Catalysed by aspartyl-tRNA synthetase: DARS2 (135451350); aspartyl-tRNA synthetase: DARS1 (135450241).
L-Glutamate => L-Glutamyl-tRNA(Glu). tRNA(Glu) + L-Glutamate + ATP <=> L-Glutamyl-tRNA(Glu) + Diphosphate + AMP (R05578, EC 6.1.1.17). Catalysed by glutamyl-tRNA synthetase: EARS2 (135454385); bifunctional glutamyl/prolyl-tRNA synthetase: EPRS1.
L-Serine => L-Seryl-tRNA(Sec). ATP + L-Serine + tRNA(Sec) <=> AMP + Diphosphate + L-Seryl-tRNA(Sec) (R08218, EC 6.1.1.11). Catalysed by seryl-tRNA synthetase: SARS1, SARS2.
L-Seryl-tRNA(Sec) => O-Phosphoseryl-tRNA(Sec). L-Seryl-tRNA(Sec) + ATP <=> O-Phosphoseryl-tRNA(Sec) + ADP (R08223, EC 2.7.1.164). Catalysed by O-phosphoseryl-tRNA(Sec) kinase: PSTK (135449353).
O-Phosphoseryl-tRNA(Sec) => L-Selenocysteinyl-tRNA(Sec). O-Phosphoseryl-tRNA(Sec) + Selenophosphoric acid + H2O <=> L-Selenocysteinyl-tRNA(Sec) + 2 Orthophosphate (R08224, EC 2.9.1.2). Catalysed by O-phospho-L-seryl-tRNASec:L-selenocysteinyl-tRNA synthase: SEPSECS (135447098).
